Organism: Scytalopus superciliaris. Proteins placed by automatic annotation (unreviewed entries).

Member: 3-hydroxyacyl-[acyl-carrier-protein] dehydratase (EC 4.2.1.59); 3-oxoacyl-[acyl-carrier-protein] reductase (EC 1.1.1.100); beta-ketoacyl-[acyl-carrier-protein] synthase I (EC 2.3.1.41); [acyl-carrier-protein] S-malonyltransferase (EC 2.3.1.39); enoyl-[acyl-carrier-protein] reductase (NADPH, Re-specific) (EC 1.3.1.39); enoyl-[acyl-carrier-protein] reductase (EC 1.3.1.104); oleoyl-[acyl-carrier-protein] hydrolase (EC 3.1.2.14); [acyl-carrier-protein] S-acetyltransferase (EC 2.3.1.38). Genes: Fasn (SCYSUP_R14865, A0A7L1YM44)
  a (3R)-hydroxyacyl-[ACP] = a (2E)-enoyl-[ACP] + H2O [RHEA:13097]
  (3R)-hydroxydecanoyl-[ACP] = (2E)-decenoyl-[ACP] + H2O [RHEA:41860]
  a (3R)-hydroxyacyl-[ACP] + NADP(+) = a 3-oxoacyl-[ACP] + NADPH + H(+) [RHEA:17397]
  a fatty acyl-[ACP] + malonyl-[ACP] + H(+) = a 3-oxoacyl-[ACP] + holo-[ACP] + CO2 [RHEA:22836]
  holo-[ACP] + malonyl-CoA = malonyl-[ACP] + CoA [RHEA:41792]
  dodecanoyl-[ACP] + malonyl-[ACP] + H(+) = 3-oxotetradecanoyl-[ACP] + holo-[ACP] + CO2 [RHEA:41884]
  tetradecanoyl-[ACP] + malonyl-[ACP] + H(+) = 3-oxohexadecanoyl-[ACP] + holo-[ACP] + CO2 [RHEA:41900]
  octanoyl-[ACP] + malonyl-[ACP] + H(+) = 3-oxodecanoyl-[ACP] + holo-[ACP] + CO2 [RHEA:41852]
  hexanoyl-[ACP] + malonyl-[ACP] + H(+) = 3-oxooctanoyl-[ACP] + holo-[ACP] + CO2 [RHEA:41836]
  decanoyl-[ACP] + malonyl-[ACP] + H(+) = 3-oxododecanoyl-[ACP] + holo-[ACP] + CO2 [RHEA:41868]
  butanoyl-[ACP] + malonyl-[ACP] + H(+) = 3-oxohexanoyl-[ACP] + holo-[ACP] + CO2 [RHEA:41820]
  a 2,3-saturated acyl-[ACP] + NADP(+) = a (2E)-enoyl-[ACP] + NADPH + H(+) [RHEA:22564]
  (3R)-hydroxyhexadecanoyl-[ACP] = (2E)-hexadecenoyl-[ACP] + H2O [RHEA:41908]
  3-oxohexadecanoyl-[ACP] + NADPH + H(+) = (3R)-hydroxyhexadecanoyl-[ACP] + NADP(+) [RHEA:41904]
  (3R)-hydroxyoctanoyl-[ACP] = (2E)-octenoyl-[ACP] + H2O [RHEA:41844]
  3-oxobutanoyl-[ACP] + NADPH + H(+) = (3R)-hydroxybutanoyl-[ACP] + NADP(+) [RHEA:41804]
  (2E)-butenoyl-[ACP] + NADPH + H(+) = butanoyl-[ACP] + NADP(+) [RHEA:41812]
  (3R)-hydroxydodecanoyl-[ACP] = (2E)-dodecenoyl-[ACP] + H2O [RHEA:41876]
  (3R)-hydroxyhexanoyl-[ACP] = (2E)-hexenoyl-[ACP] + H2O [RHEA:41828]
  3-oxodecanoyl-[ACP] + NADPH + H(+) = (3R)-hydroxydecanoyl-[ACP] + NADP(+) [RHEA:41856]
  3-oxooctanoyl-[ACP] + NADPH + H(+) = (3R)-hydroxyoctanoyl-[ACP] + NADP(+) [RHEA:41840]
  (3R)-hydroxytetradecanoyl-[ACP] = (2E)-tetradecenoyl-[ACP] + H2O [RHEA:41892]
  3-oxohexanoyl-[ACP] + NADPH + H(+) = (3R)-hydroxyhexanoyl-[ACP] + NADP(+) [RHEA:41824]
  hexadecanoyl-[ACP] + malonyl-[ACP] + H(+) = 3-oxooctadecanoyl-[ACP] + holo-[ACP] + CO2 [RHEA:41916]
  (3R)-hydroxybutanoyl-[ACP] = (2E)-butenoyl-[ACP] + H2O [RHEA:41808]
  (2E)-octadecenoyl-[ACP] + NADPH + H(+) = octadecanoyl-[ACP] + NADP(+) [RHEA:41928]
  tetradecanoyl-[ACP] + H2O = tetradecanoate + holo-[ACP] + H(+) [RHEA:30123]
  (2E)-decenoyl-[ACP] + NADPH + H(+) = decanoyl-[ACP] + NADP(+) [RHEA:41864]
  (2E)-dodecenoyl-[ACP] + NADPH + H(+) = dodecanoyl-[ACP] + NADP(+) [RHEA:41880]
  acetyl-[ACP] + malonyl-[ACP] + H(+) = 3-oxobutanoyl-[ACP] + holo-[ACP] + CO2 [RHEA:41800]
  3-oxotetradecanoyl-[ACP] + NADPH + H(+) = (3R)-hydroxytetradecanoyl-[ACP] + NADP(+) [RHEA:41888]
  (2E)-hexenoyl-[ACP] + NADPH + H(+) = hexanoyl-[ACP] + NADP(+) [RHEA:41832]
  (2E)-hexadecenoyl-[ACP] + NADPH + H(+) = hexadecanoyl-[ACP] + NADP(+) [RHEA:41912]
  (2E)-octenoyl-[ACP] + NADPH + H(+) = octanoyl-[ACP] + NADP(+) [RHEA:41848]
  (3R)-hydroxyoctadecanoyl-[ACP] = (2E)-octadecenoyl-[ACP] + H2O [RHEA:41924]
  3-oxooctadecanoyl-[ACP] + NADPH + H(+) = (3R)-hydroxyoctadecanoyl-[ACP] + NADP(+) [RHEA:41920]
  (2E)-tetradecenoyl-[ACP] + NADPH + H(+) = tetradecanoyl-[ACP] + NADP(+) [RHEA:41896]
  hexadecanoyl-[ACP] + H2O = hexadecanoate + holo-[ACP] + H(+) [RHEA:41932]
  3-oxododecanoyl-[ACP] + NADPH + H(+) = (3R)-hydroxydodecanoyl-[ACP] + NADP(+) [RHEA:41872]
  holo-[ACP] + acetyl-CoA = acetyl-[ACP] + CoA [RHEA:41788]
Member: [acyl-carrier-protein] S-malonyltransferase (EC 2.3.1.39). Genes: Mcat (SCYSUP_R10605, A0A7L1YE88)
  holo-[ACP] + malonyl-CoA = malonyl-[ACP] + CoA [RHEA:41792]
Member: very-long-chain (3R)-3-hydroxyacyl-CoA dehydratase (EC 4.2.1.134). Genes: Hacd1 (SCYSUP_R06532, A0A7L1Y935), Hacd2 (SCYSUP_R00143, A0A7L1YJZ7), Hacd4 (SCYSUP_R11742, A0A7L1YNC4), Hacd3 (SCYSUP_R03133, A0A7L1Z276)
  a very-long-chain (3R)-3-hydroxyacyl-CoA = a very-long-chain (2E)-enoyl-CoA + H2O [RHEA:45812]
  (3R)-hydroxyhexadecanoyl-CoA = (2E)-hexadecenoyl-CoA + H2O [RHEA:39159]

Pathway: fatty acid biosynthesis (lipid metabolism) in Scytalopus superciliaris.
